One subsystem of 243061.5 (emmamglass/ProbioticsAndWomensHealth), a genome-scale metabolic model of Mycobacterium sherrisii: 21 reactions and 35 genes.
The model file names no subsystems; reactions are grouped by the subsystem or pathway that their identifiers have in BiGG, VMH, KEGG or MetaCyc, so a group may be only a fragment of its pathway.
Identifiers like mfj:MFLOJ_11410 are KEGG genes, often of other species, which seem to stand in for this genome's matching genes.

reaction | equation | compartment | EC | gene rule | PMID
6-phosphoglucose dehydrogenase | beta-D-Glucose 6-phosphate + NADP ⇌ 6-phospho-D-glucono-1-5-lactone + NADPH + H+ | cytosol | 1.1.1.49 | mfj:MFLOJ_11410 or mshg:MSG_02762 or mfj:MFLOJ_47650 | -
6-Phosphogluconolactonase | H2O + 6-phospho-D-glucono-1-5-lactone ⇌ H+ + 6-Phospho-D-gluconate | cytosol | 3.1.1.31 | mfj:MFLOJ_11430 | -
Phosphogluconate Dehydrogenase (Decarboxylating) | 6-Phospho-D-gluconate + NADP ⇌ D-Ribulose5-phosphate + NADPH + CO2 | cytosol | 1.1.1.351, 1.1.1.44 | mkr:MKOR_00050 or snu:SPNA45_01674 or mmal:CKJ54_12245 or aot:AcetOri_orf01937 or mpa:MAP_2670c | -
5-phosphoribose isomerase | ribose-5-phosphate ⇌ D-Ribulose5-phosphate | cytosol | 5.3.1.6 | mcz:BN45_50848 | -
Erythrose-4-Phosphate Epimerase | D-Ribulose5-phosphate ⇌ D-Xylulose5-phosphate | cytosol | 5.1.3.1 | mcht:MCHIJ_47270 or mfj:MFLOJ_11780 | -
Transketolase | D-Xylulose5-phosphate + alpha-D-Ribose 5-phosphate ⇌ Sedoheptulose7-phosphate + Glyceraldehyde3-phosphate | cytosol | 2.2.1.1 | rfa:A3L23_04943 or mcht:MCHIJ_47280 or mshg:MSG_02123 or apv:Apar_0129 | -
D-Fructose 6-phosphate:D-glyceraldehyde-3-phosphate glycolaldehyde transferase | D-Xylulose5-phosphate + D-Erythrose4-phosphate ⇌ 6-O-phosphonato-beta-D-fructofuranose + Glyceraldehyde3-phosphate | cytosol | 2.2.1.1 | rfa:A3L23_04943 or mcht:MCHIJ_47280 or mshg:MSG_02123 or apv:Apar_0129 | -
2-Deoxy-D-Ribose-5-Phosphate Acetaldehyde-Lyase (D-Glyceraldehyde-3-Phosphate-Forming) | deoxyribose-5-phosphate ⇌ Acetaldehyde + Glyceraldehyde3-phosphate | cytosol | 4.1.2.4 | mfj:MFLOJ_27760 | -
Transaldolase | Glyceraldehyde3-phosphate + Sedoheptulose7-phosphate ⇌ D-fructose-6-phosphate + D-Erythrose4-phosphate | cytosol | 2.2.1.2 | mfj:MFLOJ_19490 or mfj:MFLOJ_11400 | -
D-Xylulose 5-Phosphate D-Glyceraldehyde-3-Phosphate-Lyase (Adding Phosphate; Acetyl-Phosphate-Forming) | Phosphate + D-Xylulose5-phosphate → H2O + Glyceraldehyde3-phosphate + Acetylphosphate | cytosol | 4.1.2.22, 4.1.2.9 | mfj:MFLOJ_05990 | -
Gluconokinase | ATP + GLCN ⇌ ADP + H+ + 6-Phospho-D-gluconate | cytosol | 2.7.1.12 | mfj:MFLOJ_03140 | -
ATP:(R)-glycerate 2-phosphotransferase | ATP + Glycerate ⇌ ADP + H+ + 2-Phospho-D-glycerate | cytosol | 2.7.1.-, 2.7.1.165, 2.7.1.31 | mfj:MFLOJ_01130 or bgg:CFK41_05020 or caer:CSV91_07250 or mfj:MFLOJ_15330 | -
Ribokinase | ATP + D-Ribose ⇌ ADP + H+ + ribose-5-phosphate | cytosol | 2.7.1.15 | mfj:MFLOJ_52720 | -
5-phosphoribose pyrophosphorylase | ATP + ribose-5-phosphate ⇌ AMP + H+ + PRPP | cytosol | 2.7.6.1 | mit:OCO_10430 | -
Deoxyribokinase | ADP + H+ + deoxyribose-5-phosphate ⇌ Thyminose + ATP | cytosol | 2.7.1.15 | mfj:MFLOJ_52720 | -
Phosphoglucomutase | Ribose 1-phosphate ⇌ alpha-D-Ribose 5-phosphate | cytosol | 5.4.2.2, 5.4.2.7 | mshg:MSG_01436 or salx:SALLE_v1c03860 | -
D-glucose:ubiquinone oxidoreductase | Q + ALPHA-D-GLUCOSE ⇌ Gluconolactone + QH2 | cytosol | 1.1.5.2 | tth:TT_C0202 | -
beta-D-Glucose:NADP+ 1-oxoreductase | NADP + beta-D-Glucose ⇌ NADPH + H+ + Gluconolactone | cytosol | 1.1.1.119, 1.1.1.47 | bam:Bamb_6448 | -
beta-D-Glucose:NAD+ 1-oxoreductase | NAD + beta-D-Glucose ⇌ NADH + H+ + Gluconolactone | cytosol | 1.1.1.118, 1.1.1.47 | bam:Bamb_6448 | -
D-Glucono-1,5-lactone lactonohydrolase | H2O + Gluconolactone ⇌ GLCN + H+ | cytosol | 3.1.1.17 | gba:J421_5396 or xsa:SB85_08645 | -
D-Gluconate:(acceptor) 2-oxidoreductase | GLCN + FAD ⇌ 2-Dehydro-D-gluconate + FADH2 | cytosol | 1.1.99.3 | rhz:RHPLAN_06490 or hye:AM218_15150 | -

Subsystem: Pentose phosphate pathway